orange1.1g018835m.g targets
Citrus sinensis, PlantRegMap

Method: promoter scan with the factor's binding motif, no further support

Genes with the motif in their promoter (654):
orange1.1g032960m.g orange1.1g014092m.g orange1.1g045560m.g orange1.1g036841m.g orange1.1g013790m.g orange1.1g044586m.g orange1.1g031686m.g orange1.1g041667m.g orange1.1g037127m.g orange1.1g027960m.g orange1.1g045609m.g orange1.1g008225m.g orange1.1g009392m.g orange1.1g016767m.g orange1.1g046702m.g orange1.1g041800m.g orange1.1g045334m.g orange1.1g044089m.g orange1.1g004900m.g orange1.1g035814m.g orange1.1g039934m.g orange1.1g038537m.g orange1.1g010133m.g orange1.1g026575m.g orange1.1g041834m.g
orange1.1g000815m.g orange1.1g002213m.g orange1.1g012118m.g orange1.1g005343m.g orange1.1g004727m.g orange1.1g040634m.g orange1.1g035405m.g orange1.1g041734m.g orange1.1g047296m.g orange1.1g021187m.g orange1.1g017502m.g orange1.1g028777m.g orange1.1g032315m.g orange1.1g047835m.g orange1.1g046689m.g orange1.1g047502m.g orange1.1g040814m.g orange1.1g041739m.g orange1.1g014438m.g orange1.1g036074m.g orange1.1g015983m.g orange1.1g000115m.g orange1.1g000350m.g orange1.1g036785m.g orange1.1g028809m.g
orange1.1g037718m.g orange1.1g038498m.g orange1.1g033032m.g orange1.1g016676m.g orange1.1g015767m.g orange1.1g041333m.g orange1.1g008271m.g orange1.1g047362m.g orange1.1g004504m.g orange1.1g032228m.g orange1.1g015317m.g orange1.1g017757m.g orange1.1g048701m.g orange1.1g003416m.g orange1.1g042581m.g orange1.1g035831m.g orange1.1g038373m.g orange1.1g039692m.g orange1.1g025176m.g orange1.1g038981m.g orange1.1g014765m.g orange1.1g044837m.g orange1.1g017835m.g orange1.1g027844m.g orange1.1g044984m.g
orange1.1g035358m.g orange1.1g020215m.g orange1.1g039128m.g orange1.1g005195m.g orange1.1g019892m.g orange1.1g045324m.g orange1.1g040614m.g orange1.1g036602m.g orange1.1g000973m.g orange1.1g040437m.g orange1.1g048441m.g orange1.1g046656m.g orange1.1g036695m.g orange1.1g040893m.g orange1.1g013275m.g orange1.1g043680m.g orange1.1g043456m.g orange1.1g048046m.g orange1.1g033891m.g orange1.1g027449m.g orange1.1g041127m.g orange1.1g048582m.g orange1.1g034534m.g orange1.1g030303m.g orange1.1g001522m.g
orange1.1g047926m.g orange1.1g044593m.g orange1.1g041590m.g orange1.1g011868m.g orange1.1g012293m.g orange1.1g047124m.g orange1.1g033259m.g orange1.1g036909m.g orange1.1g017824m.g orange1.1g043184m.g orange1.1g039865m.g orange1.1g007792m.g orange1.1g027531m.g orange1.1g017842m.g orange1.1g036851m.g orange1.1g044980m.g orange1.1g046251m.g orange1.1g011644m.g orange1.1g007293m.g orange1.1g040599m.g orange1.1g045296m.g orange1.1g005657m.g orange1.1g014262m.g orange1.1g041661m.g orange1.1g045058m.g
orange1.1g022420m.g orange1.1g017736m.g orange1.1g000726m.g orange1.1g015436m.g orange1.1g007327m.g orange1.1g034387m.g orange1.1g002158m.g orange1.1g044614m.g orange1.1g041937m.g orange1.1g007320m.g orange1.1g037046m.g orange1.1g024916m.g orange1.1g005282m.g orange1.1g044512m.g orange1.1g037019m.g orange1.1g021867m.g orange1.1g025529m.g orange1.1g044725m.g orange1.1g046275m.g orange1.1g011340m.g orange1.1g043700m.g orange1.1g043955m.g orange1.1g042220m.g orange1.1g009773m.g orange1.1g038364m.g
orange1.1g033982m.g orange1.1g045389m.g orange1.1g043220m.g orange1.1g037878m.g orange1.1g024241m.g orange1.1g014693m.g orange1.1g037280m.g orange1.1g038428m.g orange1.1g038695m.g orange1.1g018804m.g orange1.1g034533m.g orange1.1g008310m.g orange1.1g026790m.g orange1.1g008575m.g orange1.1g037987m.g orange1.1g005187m.g orange1.1g046940m.g orange1.1g035813m.g orange1.1g047239m.g orange1.1g046692m.g orange1.1g035773m.g orange1.1g035949m.g orange1.1g033495m.g orange1.1g033123m.g orange1.1g017122m.g
orange1.1g045920m.g orange1.1g045573m.g orange1.1g006199m.g orange1.1g000789m.g orange1.1g048399m.g orange1.1g015428m.g orange1.1g021420m.g orange1.1g046614m.g orange1.1g035705m.g orange1.1g037198m.g orange1.1g030188m.g orange1.1g041371m.g orange1.1g038997m.g orange1.1g038241m.g orange1.1g030936m.g orange1.1g045414m.g orange1.1g041817m.g orange1.1g016560m.g orange1.1g045366m.g orange1.1g038992m.g orange1.1g043530m.g orange1.1g047910m.g orange1.1g041680m.g orange1.1g030289m.g orange1.1g038975m.g
orange1.1g043214m.g orange1.1g038056m.g orange1.1g012360m.g orange1.1g017180m.g orange1.1g040048m.g orange1.1g032227m.g orange1.1g047025m.g orange1.1g021960m.g orange1.1g047886m.g orange1.1g002278m.g orange1.1g027852m.g orange1.1g047115m.g orange1.1g021433m.g orange1.1g012663m.g orange1.1g014007m.g orange1.1g036631m.g orange1.1g030421m.g orange1.1g043816m.g orange1.1g047969m.g orange1.1g012860m.g orange1.1g020029m.g orange1.1g029439m.g orange1.1g047884m.g orange1.1g033770m.g orange1.1g018051m.g
orange1.1g013007m.g orange1.1g037077m.g orange1.1g002044m.g orange1.1g044382m.g orange1.1g022485m.g orange1.1g005548m.g orange1.1g044705m.g orange1.1g019960m.g orange1.1g046317m.g orange1.1g020440m.g orange1.1g004756m.g orange1.1g019186m.g orange1.1g047530m.g orange1.1g042000m.g orange1.1g034801m.g orange1.1g041899m.g orange1.1g041893m.g orange1.1g045866m.g orange1.1g043581m.g orange1.1g043501m.g orange1.1g038591m.g orange1.1g046808m.g orange1.1g041889m.g orange1.1g036709m.g orange1.1g021359m.g
orange1.1g042757m.g orange1.1g046483m.g orange1.1g030826m.g orange1.1g045108m.g orange1.1g034887m.g orange1.1g014728m.g orange1.1g016140m.g orange1.1g037771m.g orange1.1g044309m.g orange1.1g035036m.g orange1.1g037299m.g orange1.1g000928m.g orange1.1g015333m.g orange1.1g040050m.g orange1.1g006862m.g orange1.1g035265m.g orange1.1g039886m.g orange1.1g029127m.g orange1.1g024192m.g orange1.1g038865m.g orange1.1g024520m.g orange1.1g022821m.g orange1.1g048112m.g orange1.1g034082m.g orange1.1g013284m.g
orange1.1g007464m.g orange1.1g039945m.g orange1.1g048762m.g orange1.1g040159m.g orange1.1g047908m.g orange1.1g013128m.g orange1.1g025938m.g orange1.1g039804m.g orange1.1g044898m.g orange1.1g046123m.g orange1.1g042485m.g orange1.1g011050m.g orange1.1g003941m.g orange1.1g028803m.g orange1.1g000659m.g orange1.1g020394m.g orange1.1g040059m.g orange1.1g047121m.g orange1.1g038476m.g orange1.1g008862m.g orange1.1g041283m.g orange1.1g012335m.g orange1.1g036528m.g orange1.1g029635m.g orange1.1g048108m.g
orange1.1g015328m.g orange1.1g043387m.g orange1.1g015036m.g orange1.1g047887m.g orange1.1g031391m.g orange1.1g035943m.g orange1.1g023823m.g orange1.1g048199m.g orange1.1g011530m.g orange1.1g023198m.g orange1.1g047720m.g orange1.1g017184m.g orange1.1g040030m.g orange1.1g028843m.g orange1.1g048245m.g orange1.1g002678m.g orange1.1g012700m.g orange1.1g001378m.g orange1.1g041266m.g orange1.1g046229m.g orange1.1g048785m.g orange1.1g014344m.g orange1.1g000687m.g orange1.1g035081m.g orange1.1g047199m.g
orange1.1g046942m.g orange1.1g045189m.g orange1.1g016836m.g orange1.1g000853m.g orange1.1g000880m.g orange1.1g040521m.g orange1.1g045851m.g orange1.1g042500m.g orange1.1g002068m.g orange1.1g005060m.g orange1.1g023627m.g orange1.1g033365m.g orange1.1g013291m.g orange1.1g041682m.g orange1.1g038563m.g orange1.1g048756m.g orange1.1g045299m.g orange1.1g043914m.g orange1.1g041991m.g orange1.1g039198m.g orange1.1g038787m.g orange1.1g048129m.g orange1.1g046437m.g orange1.1g003933m.g orange1.1g006329m.g
orange1.1g035293m.g orange1.1g033725m.g orange1.1g042331m.g orange1.1g021498m.g orange1.1g002969m.g orange1.1g030126m.g orange1.1g046273m.g orange1.1g039381m.g orange1.1g023266m.g orange1.1g022636m.g orange1.1g032551m.g orange1.1g019628m.g orange1.1g014198m.g orange1.1g038202m.g orange1.1g003090m.g orange1.1g025880m.g orange1.1g043831m.g orange1.1g025401m.g orange1.1g041252m.g orange1.1g045659m.g orange1.1g035627m.g orange1.1g045685m.g orange1.1g027525m.g orange1.1g040894m.g orange1.1g038441m.g
orange1.1g043606m.g orange1.1g001782m.g orange1.1g006808m.g orange1.1g046816m.g orange1.1g015162m.g orange1.1g036114m.g orange1.1g040944m.g orange1.1g038121m.g orange1.1g024061m.g orange1.1g046696m.g orange1.1g038099m.g orange1.1g016870m.g orange1.1g025551m.g orange1.1g006910m.g orange1.1g010529m.g orange1.1g012625m.g orange1.1g043988m.g orange1.1g013546m.g orange1.1g037736m.g orange1.1g040307m.g orange1.1g045900m.g orange1.1g005485m.g orange1.1g039413m.g orange1.1g029016m.g orange1.1g029895m.g
orange1.1g007407m.g orange1.1g032863m.g orange1.1g015337m.g orange1.1g003612m.g orange1.1g009653m.g orange1.1g001794m.g orange1.1g030095m.g orange1.1g021208m.g orange1.1g007864m.g orange1.1g029467m.g orange1.1g001712m.g orange1.1g043395m.g orange1.1g005386m.g orange1.1g000607m.g orange1.1g004310m.g orange1.1g027763m.g orange1.1g042353m.g orange1.1g003970m.g orange1.1g006833m.g orange1.1g017862m.g orange1.1g006317m.g orange1.1g046859m.g orange1.1g028223m.g orange1.1g036407m.g orange1.1g035399m.g
orange1.1g018188m.g orange1.1g034784m.g orange1.1g036009m.g orange1.1g008838m.g orange1.1g020473m.g orange1.1g003751m.g orange1.1g039847m.g orange1.1g038693m.g orange1.1g003092m.g orange1.1g048500m.g orange1.1g009640m.g orange1.1g001224m.g orange1.1g009417m.g orange1.1g023487m.g orange1.1g029005m.g orange1.1g039136m.g orange1.1g025640m.g orange1.1g044765m.g orange1.1g042114m.g orange1.1g039481m.g orange1.1g023197m.g orange1.1g015096m.g orange1.1g000851m.g orange1.1g031482m.g orange1.1g047235m.g
orange1.1g033761m.g orange1.1g021623m.g orange1.1g033055m.g orange1.1g026400m.g orange1.1g037681m.g orange1.1g045570m.g orange1.1g009705m.g orange1.1g023360m.g orange1.1g043754m.g orange1.1g014219m.g orange1.1g040574m.g orange1.1g010086m.g orange1.1g005092m.g orange1.1g045973m.g orange1.1g014774m.g orange1.1g039347m.g orange1.1g011248m.g orange1.1g045360m.g orange1.1g041136m.g orange1.1g006692m.g orange1.1g042017m.g orange1.1g032296m.g orange1.1g025548m.g orange1.1g019333m.g orange1.1g019390m.g
orange1.1g031402m.g orange1.1g046701m.g orange1.1g039609m.g orange1.1g007474m.g orange1.1g047274m.g orange1.1g041711m.g orange1.1g037969m.g orange1.1g010263m.g orange1.1g006700m.g orange1.1g042376m.g orange1.1g041510m.g orange1.1g044262m.g orange1.1g042626m.g orange1.1g047020m.g orange1.1g048087m.g orange1.1g015827m.g orange1.1g040638m.g orange1.1g022702m.g orange1.1g024007m.g orange1.1g037117m.g orange1.1g043963m.g orange1.1g041919m.g orange1.1g006083m.g orange1.1g024317m.g orange1.1g016867m.g
orange1.1g043979m.g orange1.1g039271m.g orange1.1g022286m.g orange1.1g029869m.g orange1.1g046879m.g orange1.1g015225m.g orange1.1g045123m.g orange1.1g010614m.g orange1.1g009250m.g orange1.1g037746m.g orange1.1g036415m.g orange1.1g020949m.g orange1.1g017863m.g orange1.1g041497m.g orange1.1g012238m.g orange1.1g037501m.g orange1.1g046632m.g orange1.1g029234m.g orange1.1g043524m.g orange1.1g045880m.g orange1.1g043106m.g orange1.1g001729m.g orange1.1g031133m.g orange1.1g037934m.g orange1.1g039816m.g
orange1.1g042578m.g orange1.1g022663m.g orange1.1g042337m.g orange1.1g016643m.g orange1.1g047758m.g orange1.1g042785m.g orange1.1g023387m.g orange1.1g035826m.g orange1.1g032494m.g orange1.1g043945m.g orange1.1g019620m.g orange1.1g039120m.g orange1.1g046644m.g orange1.1g019688m.g orange1.1g047320m.g orange1.1g023992m.g orange1.1g024174m.g orange1.1g020748m.g orange1.1g045913m.g orange1.1g043578m.g orange1.1g045485m.g orange1.1g002746m.g orange1.1g044862m.g orange1.1g037547m.g orange1.1g031867m.g
orange1.1g012212m.g orange1.1g025088m.g orange1.1g040643m.g orange1.1g038949m.g orange1.1g039408m.g orange1.1g027726m.g orange1.1g035795m.g orange1.1g006114m.g orange1.1g035837m.g orange1.1g048208m.g orange1.1g043166m.g orange1.1g027607m.g orange1.1g019002m.g orange1.1g026541m.g orange1.1g027524m.g orange1.1g039446m.g orange1.1g033258m.g orange1.1g026529m.g orange1.1g044630m.g orange1.1g004949m.g orange1.1g020268m.g orange1.1g045826m.g orange1.1g005085m.g orange1.1g026966m.g orange1.1g023824m.g
orange1.1g021896m.g orange1.1g041836m.g orange1.1g001521m.g orange1.1g023383m.g orange1.1g038069m.g orange1.1g018668m.g orange1.1g015435m.g orange1.1g006772m.g orange1.1g005380m.g orange1.1g039682m.g orange1.1g018056m.g orange1.1g035372m.g orange1.1g043086m.g orange1.1g020121m.g orange1.1g008500m.g orange1.1g029367m.g orange1.1g007630m.g orange1.1g043855m.g orange1.1g000380m.g orange1.1g047004m.g orange1.1g043828m.g orange1.1g005730m.g orange1.1g025225m.g orange1.1g016015m.g orange1.1g040376m.g
orange1.1g044996m.g orange1.1g000999m.g orange1.1g032555m.g orange1.1g014908m.g orange1.1g048206m.g orange1.1g041250m.g orange1.1g038725m.g orange1.1g037753m.g orange1.1g033771m.g orange1.1g037204m.g orange1.1g029369m.g orange1.1g047858m.g orange1.1g014371m.g orange1.1g036054m.g orange1.1g000376m.g orange1.1g023903m.g orange1.1g043903m.g orange1.1g014147m.g orange1.1g011252m.g orange1.1g031748m.g orange1.1g004371m.g orange1.1g007691m.g orange1.1g043802m.g orange1.1g020916m.g orange1.1g026471m.g
orange1.1g027575m.g orange1.1g037108m.g orange1.1g013108m.g orange1.1g038666m.g orange1.1g017474m.g orange1.1g042006m.g orange1.1g038668m.g orange1.1g039248m.g orange1.1g029481m.g orange1.1g003864m.g orange1.1g010423m.g orange1.1g048761m.g orange1.1g045480m.g orange1.1g017219m.g orange1.1g043290m.g orange1.1g013264m.g orange1.1g033971m.g orange1.1g046596m.g orange1.1g026496m.g orange1.1g043702m.g orange1.1g037488m.g orange1.1g021659m.g orange1.1g048647m.g orange1.1g019765m.g orange1.1g026587m.g
orange1.1g012694m.g orange1.1g022192m.g orange1.1g019365m.g orange1.1g001406m.g
